Pyridoxal 5'-phosphate salvage in Parapontixanthobacter aurantiacus

Class: Cofactor metabolism. Proteins placed by automatic annotation (unreviewed entries).

Sub-pathway: pyridoxal 5'-phosphate from pyridoxine 5'-phosphate
Step 1 of 1: pyridoxal 5'-phosphate synthase (EC 1.4.3.5). Genes: pdxH (GRI38_12125, A0A844ZHQ2)
  pyridoxine 5'-phosphate + O2 = pyridoxal 5'-phosphate + H2O2 [RHEA:15149]
  pyridoxamine 5'-phosphate + O2 + H2O = pyridoxal 5'-phosphate + H2O2 + NH4(+) [RHEA:15817]
